A pathway in Mus musculus.

Steps of the pathway (the order is not curated; it follows the arrows of the diagram):
1. Inhba -- Wnt3a
2. Inhba leads to Bmp4
3. Inhba inhibits Nodal
4. Inhba leads to Acvr2a
5. Inhba leads to Acvr2b
6. Inhba leads to Acvr1
7. Wnt3a leads to Dkk1
8. Dkk1 leads to Wnt3
9. Wnt3 leads to Dkk1
10. Wnt3 leads to (Fzd4, Fzd5, Fzd8)
11. (Fzd4, Fzd5, Fzd8) leads to T (dashed line; PMID 10617567)
12. Wnt3 needs T
13. (Zic2, Trim28, Meis1, ADAM19, Foxa2, Msgn1, Fgf8, Axin2) needs T (PMID 10617567)
14. (Zic2, Trim28, Meis1, ADAM19, Foxa2, Msgn1, Fgf8, Axin2) leads to Mesoderm Specification
15. Bmp4 leads to Bmpr1a
16. Bmp4 leads to Bmpr2
17. Bmp4 -- Smad1
18. Bmpr1a leads to Bmpr2
19. Bmpr1a leads to Acvr1
20. Bmpr1a leads to Smad1
21. Bmpr2 leads to Bmp4
22. Bmpr2 leads to Bmpr1a
23. Bmpr2 -- Acvr1
24. Bmpr2 leads to Smad1
25. Acvr1 -- Acvr2a
26. Acvr1 leads to Bmpr1a
27. Acvr1 -- Bmpr2
28. Acvr1 -- Smad3
29. Acvr1 leads to Smad1
30. Acvr1 leads to Smad2
31. Acvr2a -- Acvr1
32. Smad3 leads to Bmp7
33. Smad3 -- Epb41l5
34. Smad3 -- Yap1
35. Smad3 leads to Smad1
36. Smad3 leads to Axin1
37. Smad3 leads to Smad2
38. Smad3 -- Smad4
39. Smad3 leads to Snai1
40. Bmp7 leads to Acvr2a
41. Bmp7 leads to Bmpr1a
42. Bmp7 leads to Bmpr2
43. Bmp7 -- Acvr2b
44. Bmp7 leads to Acvr1
45. Bmp7 -- Smad1
46. Acvr2b -- Smad2
47. Smad2 -> Nodal (transcription/translation)
48. Smad2 -- Prkar1a
49. Smad2 -- Smad3
50. Smad2 -- Epb41l5
51. Smad2 -- Yap1
52. Smad2 -- Smad1
53. Smad2 leads to Foxh1
54. Smad2 leads to Lef1
55. Smad2 leads to Nanog
56. Nodal leads to Acvr2a
57. Nodal leads to Acvr2b
58. Nodal -- Smad2
59. Prkar1a leads to Prkaca
60. Prkaca leads to Rpl38
61. Prkaca leads to Prkar1a
62. Prkaca leads to Hand1
63. Yap1 -- Tead1
64. Yap1 -- Smad2
65. Tead1 -- Yap1
66. Tead1 -- Srf
67. Srf leads to Hmga2
68. Hmga2 -- Smad1
69. Smad1 leads to Smad3
70. Smad1 -- Yap1
71. Smad1 -- Smad2
72. Smad1 -- Smad4
73. Smad4 -- Smad3
74. Smad4 -- Smad1
75. Smad4 -- Smad2
76. Smad4 -- Snai1
77. Smad4 leads to Lef1
78. Smad4 leads to Tcf7l1
79. Lef1 -- Smad3
80. Lef1 leads to Nanog
81. Nanog -> Nodal (transcription/translation)
82. Nanog -> Eomes (transcription/translation)
83. Nanog leads to Gdf3
84. Nanog leads to Tbx3
85. Tbx3 -> Klf4 (transcription/translation)
86. Klf4 -- Smad3
87. Klf4 -- Smad2
88. Klf4 leads to Srf
89. Tcf7l1 -> Snai1 (transcription/translation)
90. Tcf7l1 -> Nanog (transcription/translation)
91. Foxh1 -> Nodal (transcription/translation)
92. Foxh1 -- Smad3
93. Foxh1 leads to Smad2
94. Foxh1 -- Smad4
95. Axin1 -- Smad3
96. Axin1 -- Htt
97. Htt leads to Setd2
98. Setd2 -- Smad3
99. Setd2 leads to Htt
100. Nog inhibits Amh
101. Nog leads to Bmp4
102. Nog inhibits Bmp7
103. Amh leads to Bmpr2
104. Twsg1 leads to Chrd
105. Twsg1 leads to Bmp4
106. Twsg1 leads to Bmp7
107. Chrd inhibits Amh
108. Chrd leads to Bmp4
109. Chrd inhibits Bmp7
110. Fgfr1 -- Jak2
111. Fgfr1 leads to Snai1
112. Mir125b-1 inhibits (Pou5f1, Nanog) (dashed line; PMID 22545159)
113. (Mir200a, MIR141-5p) inhibits MIR200A and MIR141 Targets (Induced in Endoderm) (Klf5, Pax6, Arid5b, Hnf4a, Gata6, Foxc1, Foxa1, PITX2, Foxa2, Rarb, Bhlhe40, Gata3, Sox17)
114. MIR653 inhibits MIR653 Targets (Induced in Stem Cells) (Plch1, Wdfy2, Sesn1, Ddah1, Pbx1, Parp8, Hprt (Hprt1), Tcf4, Acaca, Trerf1)
115. MIR653 inhibits MIR653 Targets (Induced in Ectoderm) (Wdfy2, Parp8, Rgs10, Cul4b, Sesn1, Iqschfp, Plch1, Trim12c, Cep250, Pbx1, Slc2a12, Emsy, Atp8b2, Hprt (Hprt1), Vav3, Tcf4)
116. Mir294 inhibits MIR372 Targets (Induced in Stem Cells) (Wdcp, Csrp2, Ccnd1, Ccdc6, Ascc3, Ccdc88a, Arl4a, C6orf201)
117. Mir294 inhibits MIR372 Targets (Induced in Ectoderm) (Atp8b2, Cep250, Emsy, C9orf72, Csrp2, Arl4a, Ccnd1)
118. MIR373 inhibits MIR373 Targets (Induced in Ectoderm) (Zfp462, Elp4, Phf6, Tox3, Emsy)
119. MIR373 inhibits MIR373 Targets (Induced in Stem Cells)
120. Tead2 -- Yap1
121. Lats1 leads to Yap1
122. Macf1 -- Axin1
123. Ppp2ca -- Axin1
124. Mir375 inhibits MIR375 Targets (Induced in Ectoderm) (Pias1, Nlk, Bcorl1, Dip2a, Ahdc1, Crtc1, Elk4, Pbx3, Zfhx4)
125. Mir375 inhibits MIR375 Targets (Induced in Stem Cells) (Ubr5, Sox21, C1qbp, Zic3, Trim71, Dnmt3b, Wdhd1, Jarid2, Ctbp2, Mtf2, Zic5, Aebp2, Ncapg2, Zfp281, Grhl2, Tet1)
126. Mir302c inhibits Lefty1 (PMID 21266536)
127. Lefty1 inhibits Nodal
128. Ext1 -- Ext2
129. (Ext1, Ext2) leads to Mesoderm Specification
130. Smad6 inhibits Tbx6 (PMID 19561075)
131. Tbx6 leads to Dll1
132. Tbx6 leads to Hes7 (PMID 11260262)
133. Tbx6 inhibits Sox2 (PMID 21331042)
134. Dll1 leads to Mesoderm Specification (PMID 15986483)
135. Hes7 inhibits Ectoderm Specification
136. Sox2 leads to Ectoderm Specification
137. Foxc1 leads to Tbx1
138. Tbx1 inhibits Smad1
139. Lefty1 needs Sox2
140. Lefty1 needs Nfe2l2
141. Foxc2 leads to Tbx1
142. Kdm6a -- Srf
143. Mixl1 leads to Mesoderm Specification

Gene products (151): Pias1, Nlk, Bcorl1, Dip2a, Ahdc1, Crtc1, Elk4, Pbx3, Zfhx4, Plch1, Wdfy2, Wdcp, Prkaca, Eomes, Nog, Gdf3, Rarg, Parp8, Tead2, Nodal, Grhl2, Hes7, Smad1, Sesn1, Rgs10, Smad3, Foxc1, Klf5, Jak2, Zic2, Csrp2, Cul4b, Smad4, Dll1, Yap1, Ext1, Ddah1, Trim28, Atp8b2, Ccnd1, Pax6, Ascc3, Zfp462, Nabp2, Meis1, Bmp4, Mir302c, Htt, Tead1, Bmpr2, Cep250, Emsy, Macf1, Pbx1, Mir125b-1, Arid5b, Tbx6, Ccdc6, Elp4, T, Acvr2a, Iqschfp, Hnf4a, Adam19, C9orf72, Tbx3, Gata6, Trim12c, Smad6, Wnt3a, Tcf7l1, Phf6, Fgfr1, Lats1, Tbx1, Ccdc88a, Kdm6a, Axin1, Hprt1, Arl4a, Epb41l5, Mbtd1, Bmp7, Acvr2b, Nanog, Foxa1, Tcf4, Snai1, Foxa2, Tox3, Pou5f1, Mixl1, Rpl38, Slc2a12, Foxh1, Pitx2, Chrd, Foxc2, Wnt3, Acaca, Klf4, Setd2, Bmpr1a, Tox, Inhba, Trerf1, Sox2, Msgn1, Lef1, Prkar1a, Mir200a, Hmga2, Srf, Twsg1, Hand1, Ppp2ca, Acvr1, Smad2, Dkk1, Ext2, Rarb, Lefty1, Bhlhe40, Vav3, Amh, Gata3, Mir653, Mir294, Sox17, Fzd4, Fzd5, Fzd8, Fgf8, Axin2, Nfe2l2, Mir375, Ubr5, Sox21, C1qbp, Zic3, Trim71, Dnmt3b, Wdhd1, Jarid2, Ctbp2, Mtf2, Zic5, Aebp2, Ncapg2, Zfp281, Tet1

This is the pathway: Mesodermal commitment pathway
Mus musculus pathway, WikiPathways WP2857
This pathway was inferred from Homo sapiens pathway WP2857.gpml (WP2857_r137825) with a 96.0% conversion rate.
Classified as: regulatory pathway

Model depicting mesodermal specification based on the literature and highly enriched gene expression profiles via comparison across dozens of independent induced and embryonic pluripotent stem cell lines, following differentiation to multiple lineages (ectoderm, mesoderm, endoderm, embryoid body). The underlying genomic data can be obtained from www.synapse.org.

Proteins on this pathway have targeted assays available via the CPTAC Assay Portal.

Developed using Gene Ontology mesoderm process associated genes and interactions from the software NetPerspective (AltAnalyze). A preliminary layout was obtained using the exported SIF file in Cytoscape's Cerebral plugin.

Diagram labels: Nucleus
References:
- White PH et al. (2005) Dll1 is a downstream target of Tbx6 in the paraxial mesoderm. Genesis. PMID 15986483
- Bessho Y et al. (2001) Hes7: a bHLH-type repressor gene regulated by Notch and expressed in the presomitic mesoderm. Genes Cells. PMID 11260262
- Yamaguchi TP et al. (1999) T (Brachyury) is a direct target of Wnt3a during paraxial mesoderm specification. Genes Dev. PMID 10617567
- Wong SS et al. (2012) miR-125b promotes early germ layer specification through Lin28/let-7d and preferential differentiation of mesoderm in embryonic stem cells. PLoS One. PMID 22545159
- Barroso-delJesus A et al. (2011) The Nodal inhibitor Lefty is negatively modulated by the microRNA miR-302 in embryonic stem cells. FASEB J. PMID 21266536
- Takemoto T et al. (2011) Tbx6-dependent Sox2 regulation determines neural or mesodermal fate in axial stem cells. Nature. PMID 21331042
- Chen YL et al. (2009) Smad6 inhibits the transcriptional activity of Tbx6 by mediating its degradation. J Biol Chem. PMID 19561075